Phenylalanine, tyrosine and tryptophan biosynthesis in Komagataella phaffii GS115
Subsystem of ecModel_batch_improved (Yeast-Species-GEMs, ec_Komagataella_pastoris_GEM), a genome-scale metabolic model of Komagataella phaffii GS115. It holds 46 reactions and 19 genes.

1. 2-deoxy-D-arabino-heptulosonate 7-phosphate synthetase (arm) (arm_r_0020)
   D-erythrose 4-phosphate + H2O + phosphoenolpyruvate -> pmet_r_0020  (mitochondrion)
   Genes: PAS_chr3_0936 or PAS_chr1-4_0218

2. 2-deoxy-D-arabino-heptulosonate 7-phosphate synthetase (No1) (r_0020No1)
   pmet_r_0020 [mitochondrion] + 2.2769e-06 prot_C4R611 [cytoplasm] -> 7-phospho-2-dehydro-3-deoxy-D-arabino-heptonic acid [mitochondrion] + phosphate [mitochondrion]
   Genes: PAS_chr3_0936

3. 2-deoxy-D-arabino-heptulosonate 7-phosphate synthetase (No2) (r_0020No2)
   pmet_r_0020 [mitochondrion] + 2.2769e-06 prot_C4QXT0 [cytoplasm] -> 7-phospho-2-dehydro-3-deoxy-D-arabino-heptonic acid [mitochondrion] + phosphate [mitochondrion]
   Genes: PAS_chr1-4_0218

4. 3-deoxy-D-arabino-heptulosonate 7-phosphate synthetase (arm) (arm_r_0042)
   D-erythrose 4-phosphate + H2O + phosphoenolpyruvate -> pmet_r_0042  (cytoplasm)
   Genes: PAS_chr1-4_0218 or PAS_chr3_0936

5. 3-deoxy-D-arabino-heptulosonate 7-phosphate synthetase (No1) (r_0042No1)
   2.2769e-06 prot_C4QXT0 + pmet_r_0042 -> 7-phospho-2-dehydro-3-deoxy-D-arabino-heptonic acid + phosphate  (cytoplasm)
   Genes: PAS_chr1-4_0218

6. 3-dehydroquinate synthase (No1) (r_0040No1)
   7-phospho-2-dehydro-3-deoxy-D-arabino-heptonic acid + 1.1111e-08 prot_C4R4R8 -> 3-dehydroquinate + phosphate  (cytoplasm)
   Genes: PAS_chr3_0506

7. 3-dehydroquinate dehydratase (No1) (r_0039No1)
   3-dehydroquinate + 8.9606e-07 prot_C4R4R8 -> 3-dehydroshikimate + H2O  (cytoplasm)
   Genes: PAS_chr3_0506

8. shikimate dehydrogenase (No1) (r_0996No1)
   3-dehydroshikimate + H+ + NADPH + 8.4431e-07 prot_C4R4R8 -> NADP(+) + shikimate  (cytoplasm)
   Genes: PAS_chr3_0506

9. prephenate dehydrogenase (NADP) (No1) (r_0939No1)
   NADP(+) + prephenate + 1.0562e-05 prot_C4R265 -> 3-(4-hydroxyphenyl)pyruvate + CO2 + NADPH  (cytoplasm)
   Genes: PAS_chr2-2_0317

10. tyrosine transaminase (r_1063), EC 2.6.1.39, 2.6.1.57
   3-(4-hydroxyphenyl)pyruvate + L-glutamate -> 2-oxoglutarate + L-tyrosine  (cytoplasm)
   Genes: PAS_chr1-4_0608

11. phenylalanine transaminase (r_0851), EC 2.6.1.39, 2.6.1.57
   2-oxoglutarate + L-phenylalanine -> keto-phenylpyruvate + L-glutamate  (cytoplasm)
   Genes: PAS_chr1-4_0608

12. tryptophan transaminase (r_2118), EC 2.6.1.57, 2.6.1.7
   keto-phenylpyruvate + L-tryptophan -> indole-3-pyruvate + L-phenylalanine  (cytoplasm)
   Genes: PAS_chr4_0147

13. phenylalanine transaminase (r_2117), EC 2.6.1.57, 2.6.1.7
   L-phenylalanine + pyruvate -> keto-phenylpyruvate + L-alanine  (cytoplasm)
   Genes: PAS_chr4_0147

14. phenylalanine transaminase (reversible) (r_0851_REV), EC 2.6.1.39, 2.6.1.57
   keto-phenylpyruvate + L-glutamate -> 2-oxoglutarate + L-phenylalanine  (cytoplasm)
   Genes: PAS_chr1-4_0608

15. tryptophan transaminase (r_1056), EC 2.6.1.39, 2.6.1.57
   2-oxoglutarate + L-tryptophan -> indole-3-pyruvate + L-glutamate  (cytoplasm)
   Genes: PAS_chr1-4_0608

16. 2-aminoadipate transaminase (r_0018), EC 2.6.1.39, 2.6.1.57, 2.6.1.7
   2-oxoadipic acid + L-glutamate -> 2-oxoglutarate + L-2-aminoadipate  (cytoplasm)
   Genes: PAS_chr1-4_0579 or PAS_chr1-4_0608 or PAS_chr3_1132

17. 2-aminoadipate transaminase (reversible) (r_0018_REV), EC 2.6.1.39, 2.6.1.57, 2.6.1.7
   2-oxoglutarate + L-2-aminoadipate -> 2-oxoadipic acid + L-glutamate  (cytoplasm)
   Genes: PAS_chr1-4_0579 or PAS_chr1-4_0608 or PAS_chr3_1132

18. histidinol-phosphate transaminase (r_0538), EC 2.6.1.9
   3-(imidazol-4-yl)-2-oxopropyl dihydrogen phosphate + L-glutamate -> 2-oxoglutarate + L-histidinol phosphate  (cytoplasm)
   Genes: PAS_chr2-1_0684

19. tyrosine transaminase (reversible) (r_1063_REV), EC 2.6.1.39, 2.6.1.57
   2-oxoglutarate + L-tyrosine -> 3-(4-hydroxyphenyl)pyruvate + L-glutamate  (cytoplasm)
   Genes: PAS_chr1-4_0608

20. tyrosine transaminase (r_2119), EC 2.6.1.57, 2.6.1.7
   3-(4-hydroxyphenyl)pyruvate + L-alanine -> L-tyrosine + pyruvate  (cytoplasm)
   Genes: PAS_chr4_0147

21. tyrosine transaminase (reversible) (r_2119_REV), EC 2.6.1.57, 2.6.1.7
   L-tyrosine + pyruvate -> 3-(4-hydroxyphenyl)pyruvate + L-alanine  (cytoplasm)
   Genes: PAS_chr4_0147

22. phenylalanine transaminase (reversible) (r_2117_REV), EC 2.6.1.57, 2.6.1.7
   keto-phenylpyruvate + L-alanine -> L-phenylalanine + pyruvate  (cytoplasm)
   Genes: PAS_chr4_0147

23. aspartate transaminase (reversible) (arm) (arm_r_0216_REV)
   L-glutamate + oxaloacetate -> pmet_r_0216_REV  (cytoplasm)
   Genes: PAS_chr4_0974 or PAS_chr1-1_0200

24. aspartate transaminase (reversible) (No1) (r_0216_REVNo1)
   4.1459e-07 prot_C4R862 + pmet_r_0216_REV -> 2-oxoglutarate + L-aspartate  (cytoplasm)
   Genes: PAS_chr4_0974

25. aspartate transaminase (arm) (arm_r_0216)
   2-oxoglutarate + L-aspartate -> pmet_r_0216  (cytoplasm)
   Genes: PAS_chr4_0974 or PAS_chr1-1_0200

26. aspartate transaminase (No1) (r_0216No1)
   pmet_r_0216 + 5.2411e-07 prot_C4R862 -> L-glutamate + oxaloacetate  (cytoplasm)
   Genes: PAS_chr4_0974

27. aspartate transaminase (No2) (r_0216No2)
   pmet_r_0216 + 5.2411e-07 prot_C4QWE4 -> L-glutamate + oxaloacetate  (cytoplasm)
   Genes: PAS_chr1-1_0200

28. L-erythro-4-hydroxyglutamate:2-oxoglutarate aminotransferase (No1) (r_0681No1)
   2-oxoglutarate + erythro-4-hydroxy-L-glutamic acid + 8.6266e-07 prot_C4R862 -> 4-hydroxy-2-oxoglutarate + L-glutamate  (cytoplasm)
   Genes: PAS_chr4_0974

29. aspartate transaminase (reversible) (No2) (r_0216_REVNo2)
   4.1459e-07 prot_C4QWE4 + pmet_r_0216_REV -> 2-oxoglutarate + L-aspartate  (cytoplasm)
   Genes: PAS_chr1-1_0200

30. shikimate kinase (No1) (r_0997No1)
   ATP + shikimate + 6.4901e-07 prot_C4R4R8 -> 3-phosphoshikimic acid + ADP + H+  (cytoplasm)
   Genes: PAS_chr3_0506

31. 3-phosphoshikimate 1-carboxyvinyltransferase (No1) (r_0065No1)
   3-phosphoshikimic acid + phosphoenolpyruvate + 2.7778e-06 prot_C4R4R8 -> 5-O-(1-carboxyvinyl)-3-phosphoshikimic acid + phosphate  (cytoplasm)
   Genes: PAS_chr3_0506

32. chorismate synthase (No1) (r_0279No1)
   5-O-(1-carboxyvinyl)-3-phosphoshikimic acid + 0.00031928 prot_C4R1A7 -> chorismate + phosphate  (cytoplasm)
   Genes: PAS_chr2-1_0637

33. anthranilate synthase (No1) (r_0203No1)
   chorismate + L-glutamine + 7.2527e-07 prot_C4QZU0 + 7.2527e-07 prot_C4R637 -> anthranilate + H+ + L-glutamate + pyruvate  (cytoplasm)
   Genes: PAS_chr2-1_0158 and PAS_chr3_0962

34. anthranilate phosphoribosyltransferase (r_0202), EC 2.4.2.18
   anthranilate + PRPP -> diphosphate + N-(5-phospho-beta-D-ribosyl)anthranilate  (cytoplasm)
   Genes: PAS_chr4_0294

35. phosphoribosylanthranilate isomerase (No1) (r_0913No1)
   N-(5-phospho-beta-D-ribosyl)anthranilate + 2.1368e-06 prot_C4QV11 -> 1-(2-carboxyphenylamino)-1-deoxy-D-ribulose 5-phosphate  (cytoplasm)
   Genes: PAS_chr1-3_0029

36. indole-3-glycerol-phosphate synthase (No1) (r_0566No1)
   1-(2-carboxyphenylamino)-1-deoxy-D-ribulose 5-phosphate + H+ + 2.5025e-05 prot_C4R637 -> 1-C-(indol-3-yl)glycerol 3-phosphate + CO2 + H2O  (cytoplasm)
   Genes: PAS_chr3_0962

37. tryptophan synthase (indoleglycerol phosphate) (No1) (r_1055No1)
   1-C-(indol-3-yl)glycerol 3-phosphate + L-serine + 5.7618e-06 prot_C4R1F2 -> glyceraldehyde 3-phosphate + H2O + L-tryptophan  (cytoplasm)
   Genes: PAS_chr2-1_0679

38. chorismate mutase (No1) (r_0278No1)
   chorismate + 7.5896e-10 prot_C4R6Q3 -> prephenate  (cytoplasm)
   Genes: PAS_chr4_0050

39. prephenate dehydratase (No1) (r_0938No1)
   H+ + prephenate + 1.4378e-07 prot_C4R7W3 -> CO2 + H2O + keto-phenylpyruvate  (cytoplasm)
   Genes: PAS_chr4_0437

40. 3-deoxy-D-arabino-heptulosonate 7-phosphate synthetase (No2) (r_0042No2)
   2.2769e-06 prot_C4R611 + pmet_r_0042 -> 7-phospho-2-dehydro-3-deoxy-D-arabino-heptonic acid + phosphate  (cytoplasm)
   Genes: PAS_chr3_0936

41. aspartate transaminase (No1) (r_0217No1)
   L-glutamate [mitochondrion] + oxaloacetate [mitochondrion] + 4.1459e-07 prot_C4QWE4 [cytoplasm] -> 2-oxoglutarate [mitochondrion] + L-aspartate [mitochondrion]
   Genes: PAS_chr1-1_0200

42. L-erythro-4-hydroxyglutamate:2-oxoglutarate aminotransferase (No1) (r_0682No1)
   2-oxoglutarate [mitochondrion] + erythro-4-hydroxy-L-glutamic acid [mitochondrion] + 8.6266e-07 prot_C4QWE4 [cytoplasm] -> 4-hydroxy-2-oxoglutarate [mitochondrion] + L-glutamate [mitochondrion]
   Genes: PAS_chr1-1_0200

43. aspartate transaminase (No1) (r_0218No1)
   2-oxoglutarate [peroxisome] + L-aspartate [peroxisome] + 5.2411e-07 prot_C4R862 [cytoplasm] -> L-glutamate [peroxisome] + oxaloacetate [peroxisome]
   Genes: PAS_chr4_0974

44. tyrosine transaminase (No1) (r_1065No1)
   3-(4-hydroxyphenyl)pyruvate [peroxisome] + L-glutamate [peroxisome] + 4.1459e-07 prot_C4R862 [cytoplasm] -> 2-oxoglutarate [peroxisome] + L-tyrosine [peroxisome]
   Genes: PAS_chr4_0974

45. L-erythro-4-hydroxyglutamate:2-oxoglutarate aminotransferase (No1) (r_0683No1)
   2-oxoglutarate [peroxisome] + erythro-4-hydroxy-L-glutamic acid [peroxisome] + 8.6266e-07 prot_C4R862 [cytoplasm] -> 4-hydroxy-2-oxoglutarate [peroxisome] + L-glutamate [peroxisome]
   Genes: PAS_chr4_0974

46. aspartate transaminase (reversible) (No1) (r_0218_REVNo1)
   L-glutamate [peroxisome] + oxaloacetate [peroxisome] + 4.1459e-07 prot_C4R862 [cytoplasm] -> 2-oxoglutarate [peroxisome] + L-aspartate [peroxisome]
   Genes: PAS_chr4_0974